# Cell cycle organisation > DNA replication > preinitiation > origin recognition complex > component ORC6

Organism: Brassica oleracea
Source: MapMan bin assignment (PLAZA 5.0)

Genes assigned to this bin (4):
BolC5t31146H, BolC5t30653H, BolC6t36313H, BolC8t49912H

Identifier: 13.2.1.1.6
Parent bin: Cell cycle organisation > DNA replication > preinitiation > origin recognition complex
